Cell wall organisation > hemicellulose > heteromannan > biosynthesis > mannan biosynthesis accessory protein
Actinidia chinensis, MapMan bin assignment (PLAZA 5.0)

Identifier: 21.2.3.1.2
Parent bin: Cell wall organisation > hemicellulose > heteromannan > biosynthesis

Genes assigned to this bin (5):
Actinidia00639, Actinidia21872, Actinidia29963, Actinidia38506, Actinidia38796
